A KEGG organism pathway
Organism: Erwinia billingiae (Prokaryotes > Bacteria > Enterobacteria > Erwinia)
Genes are placed on KEGG's reference pathway by orthology. The organism may not use every step.

Reactions:
  UDP-N-acetyl-alpha-D-glucosamine => UDP-N-acetyl-3-(1-carboxyvinyl)-D-glucosamine. Phosphoenolpyruvate + UDP-N-acetyl-alpha-D-glucosamine <=> UDP-N-acetyl-3-(1-carboxyvinyl)-D-glucosamine + Orthophosphate (R00660, EC 2.5.1.7). Catalysed by UDP-N-acetylglucosamine 1-carboxyvinyltransferase: murA (EbC_40250).
  UDP-N-acetyl-3-(1-carboxyvinyl)-D-glucosamine => UDP-N-acetylmuramate. UDP-N-acetylmuramate + NAD+ <=> UDP-N-acetyl-3-(1-carboxyvinyl)-D-glucosamine + NADH + H+ (R03191, EC 1.3.1.98). Catalysed by UDP-N-acetylmuramate dehydrogenase: murB (EbC_02490).
  UDP-N-acetylmuramate => UDP-N-acetylmuramoyl-L-alanine. ATP + UDP-N-acetylmuramate + L-Alanine <=> ADP + Orthophosphate + UDP-N-acetylmuramoyl-L-alanine (R03193, EC 6.3.2.8). Catalysed by UDP-N-acetylmuramate--alanine ligase: murC (EbC_07210).
  UDP-N-acetylmuramoyl-L-alanine => UDP-N-acetylmuramoyl-L-alanyl-D-glutamate. ATP + UDP-N-acetylmuramoyl-L-alanine + D-Glutamate <=> ADP + Orthophosphate + UDP-N-acetylmuramoyl-L-alanyl-D-glutamate (R02783, EC 6.3.2.9). Catalysed by UDP-N-acetylmuramoylalanine--D-glutamate ligase: murD (EbC_07180).
  UDP-N-acetylmuramoyl-L-alanyl-gamma-D-glutamyl-L-lysine + D-Alanyl-D-alanine => UDPMurNAc(oyl-L-Ala-D-gamma-Glu-L-Lys-D-Ala-D-Ala). ATP + UDP-N-acetylmuramoyl-L-alanyl-gamma-D-glutamyl-L-lysine + D-Alanyl-D-alanine <=> ADP + Orthophosphate + UDPMurNAc(oyl-L-Ala-D-gamma-Glu-L-Lys-D-Ala-D-Ala) (R04573, EC 6.3.2.10). Catalysed by UDP-N-acetylmuramoyl-tripeptide--D-alanyl-D-alanine ligase: mra (EbC_07160).
  UDPMurNAc(oyl-L-Ala-D-gamma-Glu-L-Lys-D-Ala-D-Ala) + di-trans,poly-cis-Undecaprenyl phosphate => MurAc(oyl-L-Ala-D-gamma-Glu-L-Lys-D-Ala-D-Ala)-diphospho-undecaprenol. UDPMurNAc(oyl-L-Ala-D-gamma-Glu-L-Lys-D-Ala-D-Ala) + di-trans,poly-cis-Undecaprenyl phosphate <=> UMP + MurAc(oyl-L-Ala-D-gamma-Glu-L-Lys-D-Ala-D-Ala)-diphospho-undecaprenol (R05629, EC 2.7.8.13). Catalysed by phospho-N-acetylmuramoyl-pentapeptide-transferase: mraY (EbC_07170).
  MurAc(oyl-L-Ala-D-gamma-Glu-L-Lys-D-Ala-D-Ala)-diphospho-undecaprenol => Undecaprenyl-diphospho-N-acetylmuramoyl-(N-acetylglucosamine)-L-alanyl-gamma-D-glutamyl-L-lysyl-D-alanyl-D-alanine. MurAc(oyl-L-Ala-D-gamma-Glu-L-Lys-D-Ala-D-Ala)-diphospho-undecaprenol + UDP-N-acetyl-alpha-D-glucosamine <=> Undecaprenyl-diphospho-N-acetylmuramoyl-(N-acetylglucosamine)-L-alanyl-gamma-D-glutamyl-L-lysyl-D-alanyl-D-alanine + UDP (R05662, EC 2.4.1.227). Catalysed by UDP-N-acetylglucosamine--N-acetylmuramyl-(pentapeptide) pyrophosphoryl-undecaprenol N-acetylglucosamine transferase: murG (EbC_07200).
  UDP-N-acetylmuramoyl-L-alanyl-D-glutamate => UDP-N-acetylmuramoyl-L-alanyl-gamma-D-glutamyl-meso-2,6-diaminopimelate. ATP + UDP-N-acetylmuramoyl-L-alanyl-D-glutamate + meso-2,6-Diaminoheptanedioate <=> ADP + Orthophosphate + UDP-N-acetylmuramoyl-L-alanyl-gamma-D-glutamyl-meso-2,6-diaminopimelate (R02788, EC 6.3.2.13). Catalysed by UDP-N-acetylmuramoyl-L-alanyl-D-glutamate--2,6-diaminopimelate ligase: murE (EbC_07150).
  UDP-N-acetylmuramoyl-L-alanyl-gamma-D-glutamyl-meso-2,6-diaminopimelate + D-Alanyl-D-alanine => UDP-N-acetylmuramoyl-L-alanyl-D-glutamyl-6-carboxy-L-lysyl-D-alanyl-D-alanine. ATP + UDP-N-acetylmuramoyl-L-alanyl-gamma-D-glutamyl-meso-2,6-diaminopimelate + D-Alanyl-D-alanine <=> ADP + Orthophosphate + UDP-N-acetylmuramoyl-L-alanyl-D-glutamyl-6-carboxy-L-lysyl-D-alanyl-D-alanine (R04617, EC 6.3.2.10). Catalysed by UDP-N-acetylmuramoyl-tripeptide--D-alanyl-D-alanine ligase: mra.
  UDP-N-acetylmuramoyl-L-alanyl-D-glutamyl-6-carboxy-L-lysyl-D-alanyl-D-alanine + di-trans,poly-cis-Undecaprenyl phosphate => Undecaprenyl-diphospho-N-acetylmuramoyl-L-alanyl-D-glutamyl-meso-2,6-diaminopimeloyl-D-alanyl-D-alanine. UDP-N-acetylmuramoyl-L-alanyl-D-glutamyl-6-carboxy-L-lysyl-D-alanyl-D-alanine + di-trans,poly-cis-Undecaprenyl phosphate <=> UMP + Undecaprenyl-diphospho-N-acetylmuramoyl-L-alanyl-D-glutamyl-meso-2,6-diaminopimeloyl-D-alanyl-D-alanine (R05630, EC 2.7.8.13). Catalysed by phospho-N-acetylmuramoyl-pentapeptide-transferase: mraY.
  Undecaprenyl-diphospho-N-acetylmuramoyl-L-alanyl-D-glutamyl-meso-2,6-diaminopimeloyl-D-alanyl-D-alanine => Undecaprenyl-diphospho-N-acetylmuramoyl-(N-acetylglucosamine)-L-alanyl-D-glutamyl-meso-2,6-diaminopimeloyl-D-alanyl-D-alanine. Undecaprenyl-diphospho-N-acetylmuramoyl-L-alanyl-D-glutamyl-meso-2,6-diaminopimeloyl-D-alanyl-D-alanine + UDP-N-acetyl-alpha-D-glucosamine <=> Undecaprenyl-diphospho-N-acetylmuramoyl-(N-acetylglucosamine)-L-alanyl-D-glutamyl-meso-2,6-diaminopimeloyl-D-alanyl-D-alanine + UDP (R05032, EC 2.4.1.227). Catalysed by UDP-N-acetylglucosamine--N-acetylmuramyl-(pentapeptide) pyrophosphoryl-undecaprenol N-acetylglucosamine transferase: murG.
  UDP-N-acetyl-3-(1-carboxyvinyl)-D-glucosamine => UDP-N-acetylmuramate. UDP-N-acetylmuramate + NADP+ <=> UDP-N-acetyl-3-(1-carboxyvinyl)-D-glucosamine + NADPH + H+ (R03192, EC 1.3.1.98). Catalysed by UDP-N-acetylmuramate dehydrogenase: murB.
  D-Alanine <=> D-Alanyl-D-alanine. ATP + 2 D-Alanine <=> ADP + Orthophosphate + D-Alanyl-D-alanine (R01150, EC 6.3.2.4). Catalysed by D-alanine-D-alanine ligase: ddl (EbC_07220).
  trans,trans-Farnesyl diphosphate => di-trans,poly-cis-Undecaprenyl diphosphate. trans,trans-Farnesyl diphosphate + 8 Isopentenyl diphosphate <=> di-trans,poly-cis-Undecaprenyl diphosphate + 8 Diphosphate (R06447, EC 2.5.1.31). Catalysed by undecaprenyl diphosphate synthase: uppS (EbC_08150).
  di-trans,poly-cis-Undecaprenyl diphosphate => di-trans,poly-cis-Undecaprenyl phosphate. di-trans,poly-cis-Undecaprenyl diphosphate + H2O <=> di-trans,poly-cis-Undecaprenyl phosphate + Orthophosphate (R05627, EC 3.6.1.27). Catalysed by undecaprenyl-diphosphatase: EbC_08730, uppP (EbC_38740); undecaprenyl-diphosphatase: ybjG (EbC_14580).

Other genes on the map:
  mtgA (EbC_40430): Monofunctional biosynthetic peptidoglycan transglycosylase [K03814; EC 2.4.99.28]
  mrcA (EbC_41960): Penicillin-binding protein 1A (PBP-1a) [K05366; EC 2.4.99.28, 3.4.16.4]
  mrcB (EbC_07920): Penicillin-binding protein 1B [K05365; EC 2.4.99.28, 3.4.16.4]
  pbpC (EbC_33810): penicillin-binding protein 1C [K05367; EC 2.4.99.28]
  mrdA (EbC_12480): Penicillin-binding protein 2 [K05515; EC 3.4.16.4]
  mrdA (EbC_37590): penicillin-binding protein 2 [K05515; EC 3.4.16.4]
  ftsI (EbC_07140): Peptidoglycan synthetase [K03587; EC 3.4.16.4]
  EbC_36010: Peptidoglycan synthetase [K03587; EC 3.4.16.4]
  dacC (EbC_14560): D-alanyl-D-alanine carboxypeptidase [K07258; EC 3.4.16.4]
  dacD (EbC_28910): Penicillin-binding protein 6B (D-alanyl-D-alanine carboxypeptidase) [K07258; EC 3.4.16.4]
  dacA (EbC_12450): Penicillin-binding protein 5 [K07258; EC 3.4.16.4]
  EbC_40130: Penicillin-binding protein 4 [K07259; EC 3.4.16.4, 3.4.21.-]

This pathway is Peptidoglycan biosynthesis - Erwinia billingiae.
KEGG pathway ebi00550
Class: Metabolism > Glycan biosynthesis and metabolism

Peptidoglycan is a macromolecule made of long aminosugar strands cross-linked by short peptides. It forms the cell wall in bacteria surrounding the cytoplasmic membrane. The glycan strands are typically comprised of repeating N-acetylglucosamine (GlcNAc) and N-acetylmuramic acid (MurNAc) disaccharides. Each MurNAc is linked to a peptide of three to five amino acid residues. Disaccharide subunits are first assembled on the cytoplasmic side of the bacterial membrane on a polyisoprenoid anchor (lipid I and II). Polymerization of disaccharide subunits by transglycosylases and cross-linking of glycan strands by transpeptidases occur on the other side of the membrane. Bacterial cell wall biosynthesis inhibitors form a major class of antibiotics.
